Hexose metabolism in Mucilaginibacter achroorhodeus

Class: Carbohydrate metabolism. Proteins placed by automatic annotation (unreviewed entries).

Member: aldose 1-epimerase (EC 5.1.3.3). Genes: FPZ42_10200 (A0A563U4L0)
  alpha-D-glucose = beta-D-glucose [RHEA:10264]
